A KEGG organism pathway
Organism: Flavobacterium panici (Prokaryotes > Bacteria > Bacteroidota > Flavobacterium)
Projected from a reference pathway through KEGG orthologs, so not all of it need apply to this organism.

Genes:
* rpoB (NLJ00_10585): DNA-directed RNA polymerase subunit beta [K03043; EC 2.7.7.6]
* rpoC (NLJ00_10590): DNA-directed RNA polymerase subunit beta' [K03046; EC 2.7.7.6]
* NLJ00_02105: DNA-directed RNA polymerase subunit alpha [K03040; EC 2.7.7.6]

This pathway is RNA polymerase - Flavobacterium panici.
KEGG pathway fpb03020
Class: Genetic Information Processing > Transcription
